A KEGG organism pathway
Organism: Sphingomonas koreensis (Prokaryotes > Bacteria > Alphaproteobacteria > Sphingomonas)
Derived from the reference map by orthology, which does not show that the pathway is active here.

[Reactions]
* Palmitoyl-CoA => 3-Dehydrosphinganine. Palmitoyl-CoA + L-Serine <=> 3-Dehydrosphinganine + CoA + CO2 (R01281, EC 2.3.1.50). Catalysed by serine palmitoyltransferase: BRX40_18975.
* 3-Dehydrosphinganine => Oxidized ceramide. 3-Dehydrosphinganine + Acyl-CoA <=> Oxidized ceramide + CoA (R13552, EC 2.3.1.-). Catalysed by bacterial ceramide synthase: BRX40_19000.
* Oxidized ceramide <=> Dihydroceramide (R13564, EC 1.-.-.-). Catalysed by ceramide reductase: BRX40_18960.
* Glucosylceramide => N-Acylsphingosine. Glucosylceramide + H2O <=> D-Glucose + N-Acylsphingosine (R01498, EC 3.2.1.45). Catalysed by glucosylceramidase: BRX40_17320.
* Gangliotriaosylceramide-II3 sulfate => Lactosylceramide sulfate. Gangliotriaosylceramide-II3 sulfate + H2O <=> Lactosylceramide sulfate + N-Acetyl-D-galactosamine (R12963, EC 3.2.1.52). Catalysed by hexosaminidase: BRX40_06780, BRX40_06940.
* Globoside => alpha-D-Galactosyl-(1->4)-beta-D-galactosyl-(1->4)-beta-D-glucosyl-(1<->1)-ceramide. alpha-D-Galactosyl-(1->4)-beta-D-galactosyl-(1->4)-beta-D-glucosyl-(1<->1)-ceramide + N-Acetyl-D-galactosamine <=> Globoside + H2O (R04184, EC 3.2.1.52). Catalysed by hexosaminidase: BRX40_06780, BRX40_06940.
* N-Acetyl-D-galactosaminyl-(N-acetylneuraminyl)-D-galactosyl-D-glucosylceramide => GM3. N-Acetyl-D-galactosaminyl-(N-acetylneuraminyl)-D-galactosyl-D-glucosylceramide + H2O <=> GM3 + N-Acetyl-D-galactosamine (R04586, EC 3.2.1.52). Catalysed by hexosaminidase: BRX40_06780, BRX40_06940.
* GA2 => Lactosylceramide. GA2 + H2O <=> Lactosylceramide + N-Acetyl-D-galactosamine (R03492, EC 3.2.1.52). Catalysed by hexosaminidase: BRX40_06780, BRX40_06940.
* D-Glucosylsphingosine => Sphingosine. D-Glucosylsphingosine + H2O <=> D-Glucose + Sphingosine (R13178, EC 3.2.1.45). Catalysed by glucosylceramidase: BRX40_17320.

This pathway is Sphingolipid metabolism - Sphingomonas koreensis.
KEGG pathway skr00600
Class: Metabolism > Lipid metabolism
